A KEGG organism pathway
Organism: Brachyistius frenatus (kelp perch) (Eukaryotes > Animals > Fishes > other Teleostei)
The steps and any description are KEGG's general ones. This genome's genes are matched to them by orthology.

Reactions:
- 1D-myo-Inositol 3-phosphate => myo-Inositol. 1D-myo-Inositol 3-phosphate + H2O <=> myo-Inositol + Orthophosphate (R01187, EC 3.1.3.25). Catalysed by myo-inositol-1(or 4)-monophosphatase: 138633208, 138633210.
- myo-Inositol + CDP-diacylglycerol => 1-Phosphatidyl-D-myo-inositol. CDP-diacylglycerol + myo-Inositol <=> CMP + 1-Phosphatidyl-D-myo-inositol (R01802, EC 2.7.8.11). Catalysed by CDP-diacylglycerol--inositol 3-phosphatidyltransferase: cdipt (138636641).
- 1-Phosphatidyl-D-myo-inositol => 1,2-Diacyl-sn-glycerol + Inositol 1-phosphate. 1-Phosphatidyl-D-myo-inositol + H2O <=> Inositol 1-phosphate + 1,2-Diacyl-sn-glycerol (R03332, EC 3.1.4.11). Catalysed by phosphatidylinositol phospholipase C, gamma-1: 138631715, plcg1 (138636877); phosphatidylinositol phospholipase C, delta: plcd4b (138621060), plcd1a (138623805), 138627052, 138628391, 138635135, 138635235; phosphatidylinositol phospholipase C, beta: 138629272, 138630099, 138630100, plcb3 (138631807), plcb2 (138636323); phosphatidylinositol phospholipase C, gamma-2: plcg2 (138630158); phosphatidylinositol phospholipase C, epsilon: plce1 (138617044); phosphatidylinositol phospholipase C, zeta: 138626466.
- Inositol 1-phosphate => myo-Inositol. Inositol 1-phosphate + H2O <=> myo-Inositol + Orthophosphate (R01185, EC 3.1.3.25). Catalysed by myo-inositol-1(or 4)-monophosphatase: 138633208, 138633210.
- 1,2-Diacyl-sn-glycerol => Phosphatidate. ATP + 1,2-Diacyl-sn-glycerol <=> ADP + Phosphatidate (R02240, EC 2.7.1.107). Catalysed by diacylglycerol kinase (ATP): dgki (138621958), dgkaa (138624223), dgkab (138627466), 138633343, dgkg (138634242).
- Phosphatidate => CDP-diacylglycerol. CTP + Phosphatidate <=> Diphosphate + CDP-diacylglycerol (R01799, EC 2.7.7.41). Catalysed by phosphatidate cytidylyltransferase: cds2 (138622687), cds1 (138632905).
- 1-Phosphatidyl-D-myo-inositol => 1-Phosphatidyl-1D-myo-inositol 4-phosphate. ATP + 1-Phosphatidyl-D-myo-inositol <=> ADP + 1-Phosphatidyl-1D-myo-inositol 4-phosphate (R03361, EC 2.7.1.67). Catalysed by phosphatidylinositol 4-kinase A: pi4kaa (138622336), pi4kab (138626292); phosphatidylinositol 4-kinase type 2: pi4k2b (138624598), pi4k2a (138633979); phosphatidylinositol 4-kinase B: pi4kb (138633830), 138636203.
- 1-Phosphatidyl-1D-myo-inositol 4-phosphate => 1-Phosphatidyl-D-myo-inositol 4,5-bisphosphate. ATP + 1-Phosphatidyl-1D-myo-inositol 4-phosphate <=> ADP + 1-Phosphatidyl-D-myo-inositol 4,5-bisphosphate (R03469, EC 2.7.1.68). Catalysed by 1-phosphatidylinositol-4-phosphate 5-kinase: 138618187, pip5k1ca (138618842), 138619470, pip5k1ba (138625247), 138625274, pip5k1bb (138627209).
- 1-Phosphatidyl-D-myo-inositol 4,5-bisphosphate => D-myo-Inositol 1,4,5-trisphosphate + 1,2-Diacyl-sn-glycerol. 1-Phosphatidyl-D-myo-inositol 4,5-bisphosphate + H2O <=> D-myo-Inositol 1,4,5-trisphosphate + 1,2-Diacyl-sn-glycerol (R03435, EC 3.1.4.11). Catalysed by phosphatidylinositol phospholipase C, gamma-1: 138631715, plcg1; phosphatidylinositol phospholipase C, delta: plcd4b, plcd1a, 138627052, 138628391, 138635135, 138635235; phosphatidylinositol phospholipase C, beta: 138629272, 138630099, 138630100, plcb3, plcb2; phosphatidylinositol phospholipase C, gamma-2: plcg2; phosphatidylinositol phospholipase C, epsilon: plce1; phosphatidylinositol phospholipase C, zeta: 138626466.
- D-myo-Inositol 1,4,5-trisphosphate => 1D-myo-Inositol 1,4-bisphosphate. D-myo-Inositol 1,4,5-trisphosphate + H2O <=> 1D-myo-Inositol 1,4-bisphosphate + Orthophosphate (R03394, EC 3.1.3.56). Catalysed by inositol polyphosphate 5-phosphatase INPP5A: inpp5a (138615964), inpp5l (138621602).
- 1D-myo-Inositol 1,4-bisphosphate => myo-Inositol 4-phosphate. 1D-myo-Inositol 1,3,4-trisphosphate + H2O <=> D-myo-Inositol 3,4-bisphosphate + Orthophosphate (R03427, EC 3.1.3.57). Catalysed by inositol polyphosphate 1-phosphatase: inpp1 (138627492).
- myo-Inositol 4-phosphate => myo-Inositol. myo-Inositol 4-phosphate + H2O <=> myo-Inositol + Orthophosphate (R01186, EC 3.1.3.25). Catalysed by myo-inositol-1(or 4)-monophosphatase: 138633208, 138633210.
- D-myo-Inositol 1,4,5-trisphosphate => 1D-myo-Inositol 1,3,4,5-tetrakisphosphate. ATP + D-myo-Inositol 1,4,5-trisphosphate <=> ADP + 1D-myo-Inositol 1,3,4,5-tetrakisphosphate (R03433, EC 2.7.1.127). Catalysed by 1D-myo-inositol-triphosphate 3-kinase: 138618602, itpkca (138622046), itpkcb (138625434), itpkb (138630198), itpka (138632523).
- 1D-myo-Inositol 1,3,4,5-tetrakisphosphate => 1D-myo-Inositol 1,3,4-trisphosphate. 1D-myo-Inositol 1,3,4,5-tetrakisphosphate + H2O <=> 1D-myo-Inositol 1,3,4-trisphosphate + Orthophosphate (R03430, EC 3.1.3.56). Catalysed by inositol polyphosphate 5-phosphatase INPP5A: inpp5a, inpp5l.
- 1D-myo-Inositol 1,3,4-trisphosphate => D-myo-Inositol 3,4-bisphosphate. 1D-myo-Inositol 1,4-bisphosphate + H2O <=> myo-Inositol 4-phosphate + Orthophosphate (R03393, EC 3.1.3.57). Catalysed by inositol polyphosphate 1-phosphatase: inpp1.
- 1D-myo-Inositol 1,3,4-trisphosphate => 1D-myo-Inositol 1,3,4,6-tetrakisphosphate. ATP + 1D-myo-Inositol 1,3,4-trisphosphate <=> ADP + 1D-myo-Inositol 1,3,4,6-tetrakisphosphate (R03429, EC 2.7.1.159). Catalysed by inositol-1,3,4-trisphosphate 5/6-kinase / inositol-tetrakisphosphate 1-kinase: 138618544, itpk1b (138630484).
- 1D-myo-Inositol 1,3,4,6-tetrakisphosphate => 1D-myo-Inositol 1,3,4,5,6-pentakisphosphate. ATP + 1D-myo-Inositol 1,3,4,6-tetrakisphosphate <=> ADP + 1D-myo-Inositol 1,3,4,5,6-pentakisphosphate (R03478, EC 2.7.1.140). Catalysed by inositol-polyphosphate multikinase: ipmkb (138637275).
- 1D-myo-Inositol 1,3,4,5,6-pentakisphosphate => Phytic acid. Phytic acid + ADP <=> 1D-myo-Inositol 1,3,4,5,6-pentakisphosphate + ATP (R05202, EC 2.7.1.158). Catalysed by inositol-pentakisphosphate 2-kinase: ippk (138628335).
- Phytic acid => 1-Diphosinositol pentakisphosphate. ATP + Phytic acid <=> ADP + 1-Diphosinositol pentakisphosphate (R05799, EC 2.7.4.24). Catalysed by inositol-hexakisphosphate/diphosphoinositol-pentakisphosphate 1-kinase: ppip5k1b (138619136), ppip5k1a (138631149).
- 1-Diphosinositol pentakisphosphate => 1D-myo-Inositol 1,5-bis(diphosphate) 2,3,4,6-tetrakisphosphate. ATP + 1-Diphosinositol pentakisphosphate <=> ADP + 1D-myo-Inositol 1,5-bis(diphosphate) 2,3,4,6-tetrakisphosphate (R10548, EC 2.7.4.21). Catalysed by inositol-hexakisphosphate 5-kinase: ip6k2b (138626144), ip6k1 (138629128), 138629455.
- Phytic acid => 5-PP-InsP5. ATP + Phytic acid <=> ADP + 5-PP-InsP5 (R09087, EC 2.7.4.21). Catalysed by inositol-hexakisphosphate 5-kinase: ip6k2b, ip6k1, 138629455.
- 5-PP-InsP5 => 1D-myo-Inositol 1,5-bis(diphosphate) 2,3,4,6-tetrakisphosphate. ATP + 5-PP-InsP5 <=> ADP + 1D-myo-Inositol 1,5-bis(diphosphate) 2,3,4,6-tetrakisphosphate (R08964, EC 2.7.4.24). Catalysed by inositol-hexakisphosphate/diphosphoinositol-pentakisphosphate 1-kinase: ppip5k1b, ppip5k1a.
- 1D-myo-Inositol 1,3,4-trisphosphate => D-myo-Inositol 1,3-bisphosphate. 1D-myo-Inositol 1,3,4-trisphosphate + H2O <=> D-myo-Inositol 1,3-bisphosphate + Orthophosphate (R10950, EC 3.1.3.66). Catalysed by inositol polyphosphate-4-phosphatase: inpp4b (138615579), 138620781, inpp4aa (138626136).
- D-myo-Inositol 1,3-bisphosphate => Inositol 1-phosphate. D-myo-Inositol 1,3-bisphosphate + H2O <=> Inositol 1-phosphate + Orthophosphate (R03330, EC 3.1.3.64). Catalysed by myotubularin: mtm1 (138636609).
- 1D-myo-Inositol 1,3,4,5-tetrakisphosphate => 1D-myo-Inositol 1,3,4,5,6-pentakisphosphate. ATP + 1D-myo-Inositol 1,3,4,5-tetrakisphosphate <=> ADP + 1D-myo-Inositol 1,3,4,5,6-pentakisphosphate (R10953, EC 2.7.1.151). Catalysed by inositol-polyphosphate multikinase: ipmkb.
- D-myo-Inositol 1,4,5-trisphosphate => 1D-myo-Inositol 1,4,5,6-tetrakisphosphate. ATP + D-myo-Inositol 1,4,5-trisphosphate <=> ADP + 1D-myo-Inositol 1,4,5,6-tetrakisphosphate (R05800, EC 2.7.1.151). Catalysed by inositol-polyphosphate multikinase: ipmkb.
- 1D-myo-Inositol 1,4,5,6-tetrakisphosphate => 1D-myo-Inositol 1,3,4,5,6-pentakisphosphate. ATP + 1D-myo-Inositol 1,4,5,6-tetrakisphosphate <=> ADP + 1D-myo-Inositol 1,3,4,5,6-pentakisphosphate (R05801, EC 2.7.1.151). Catalysed by inositol-polyphosphate multikinase: ipmkb.
- 1-Phosphatidyl-D-myo-inositol 4,5-bisphosphate => 1-Phosphatidyl-1D-myo-inositol 4-phosphate. 1-Phosphatidyl-D-myo-inositol 4,5-bisphosphate + H2O <=> 1-Phosphatidyl-1D-myo-inositol 4-phosphate + Orthophosphate (R04404, EC 3.1.3.36). Catalysed by inositol polyphosphate 5-phosphatase INPP5B/F: ocrl (138618514), inpp5b (138623996); inositol polyphosphate 5-phosphatase INPP5E: inpp5e (138625526); synaptojanin: synj1 (138634194).
- 1-Phosphatidyl-1D-myo-inositol 4-phosphate => 1-Phosphatidyl-1D-myo-inositol 3,4-bisphosphate. ATP + 1-Phosphatidyl-1D-myo-inositol 4-phosphate <=> ADP + 1-Phosphatidyl-1D-myo-inositol 3,4-bisphosphate (R05795, EC 2.7.1.154). Catalysed by phosphatidylinositol-4-phosphate 3-kinase: pik3c2a (138619158), pik3c2g (138626465), pik3c2b (138630051); phosphoinositide-3-kinase regulatory subunit alpha/beta/delta: pik3r1 (138622252), 138623080, pik3r2 (138625244), 138633302, pik3r3b (138635335), 138637084.
- 1-Phosphatidyl-1D-myo-inositol 3,4-bisphosphate => 1-Phosphatidyl-1D-myo-inositol 3-phosphate. D-myo-Inositol 3,4-bisphosphate + H2O <=> 1D-myo-Inositol 3-phosphate + Orthophosphate (R04372, EC 3.1.3.66). Catalysed by inositol polyphosphate-4-phosphatase: inpp4b, 138620781, inpp4aa.
- 1-Phosphatidyl-1D-myo-inositol 3-phosphate => 1-Phosphatidyl-D-myo-inositol. 1-Phosphatidyl-1D-myo-inositol 3-phosphate + H2O <=> 1-Phosphatidyl-D-myo-inositol + Orthophosphate (R03363, EC 3.1.3.64, 3.1.3.67). Catalysed by myotubularin: mtm1; phosphatidylinositol-3,4,5-trisphosphate 3-phosphatase and dual-specificity protein phosphatase PTEN: 138617632, ptenb (138636879).
- 1-Phosphatidyl-D-myo-inositol => 1-Phosphatidyl-1D-myo-inositol 3-phosphate. ATP + 1-Phosphatidyl-D-myo-inositol <=> ADP + 1-Phosphatidyl-1D-myo-inositol 3-phosphate (R03362, EC 2.7.1.137, 2.7.1.154). Catalysed by phosphatidylinositol 3-kinase: pik3c3 (138615074); phosphatidylinositol-4-phosphate 3-kinase: pik3c2a, pik3c2g, pik3c2b; phosphoinositide-3-kinase regulatory subunit alpha/beta/delta: pik3r1, 138623080, pik3r2, 138633302, pik3r3b, 138637084.
- 1-Phosphatidyl-1D-myo-inositol 3-phosphate => 1-Phosphatidyl-1D-myo-inositol 3,5-bisphosphate. ATP + 1-Phosphatidyl-1D-myo-inositol 3-phosphate <=> ADP + 1-Phosphatidyl-1D-myo-inositol 3,5-bisphosphate (R05802, EC 2.7.1.150). Catalysed by 1-phosphatidylinositol-3-phosphate 5-kinase: 138634241.
- 1-Phosphatidyl-1D-myo-inositol 3,5-bisphosphate => 1-Phosphatidyl-1D-myo-inositol 5-phosphate. 1-Phosphatidyl-1D-myo-inositol 3,5-bisphosphate + H2O <=> 1-Phosphatidyl-1D-myo-inositol 5-phosphate + Orthophosphate (R10928, EC 3.1.3.95). Catalysed by myotubularin: mtm1; myotubularin-related protein 1/2: mtmr1a (138636603), mtmr2 (138637074); myotubularin-related protein 3/4: mtmr4 (138622011), mtmr3 (138622653); myotubularin-related protein 6/7/8: mtmr7a (138619947), mtmr6 (138624942), 138629903; myotubularin-related protein 14: mtmr14 (138632873).
- 1-Phosphatidyl-1D-myo-inositol 5-phosphate => 1-Phosphatidyl-D-myo-inositol 4,5-bisphosphate. ATP + 1-Phosphatidyl-1D-myo-inositol 5-phosphate <=> ADP + 1-Phosphatidyl-D-myo-inositol 4,5-bisphosphate (R05803, EC 2.7.1.149). Catalysed by 1-phosphatidylinositol-5-phosphate 4-kinase: pip4k2aa (138624957), 138630682, 138634672, pip4k2ca (138634772).
- 1-Phosphatidyl-D-myo-inositol 4,5-bisphosphate => Phosphatidylinositol-3,4,5-trisphosphate. ATP + 1-Phosphatidyl-D-myo-inositol 4,5-bisphosphate <=> ADP + Phosphatidylinositol-3,4,5-trisphosphate (R04545, EC 2.7.1.153). Catalysed by phosphatidylinositol-4,5-bisphosphate 3-kinase catalytic subunit alpha/beta/delta: pik3cd (138615393), pik3cb (138619181), 138624477, 138629005, 138636727; phosphoinositide-3-kinase regulatory subunit alpha/beta/delta: pik3r1, 138623080, pik3r2, 138633302, pik3r3b, 138637084.
- Phosphatidylinositol-3,4,5-trisphosphate => 1-Phosphatidyl-D-myo-inositol 4,5-bisphosphate. Phosphatidylinositol-3,4,5-trisphosphate + H2O <=> 1-Phosphatidyl-D-myo-inositol 4,5-bisphosphate + Orthophosphate (R04513, EC 3.1.3.67). Catalysed by phosphatidylinositol-3,4,5-trisphosphate 3-phosphatase and dual-specificity protein phosphatase PTEN: 138617632, ptenb.
- 1-Phosphatidyl-D-myo-inositol 4,5-bisphosphate => 1-Phosphatidyl-1D-myo-inositol 5-phosphate. 1-Phosphatidyl-D-myo-inositol 4,5-bisphosphate + H2O <=> 1-Phosphatidyl-1D-myo-inositol 5-phosphate + Orthophosphate (R08981, EC 3.1.3.78). Catalysed by phosphatidylinositol-4,5-bisphosphate 4-phosphatase: pip4p2 (138620080), pip4p1a (138626929), 138632439.
- Phosphatidylinositol-3,4,5-trisphosphate => 1-Phosphatidyl-1D-myo-inositol 3,4-bisphosphate. Phosphatidylinositol-3,4,5-trisphosphate + H2O <=> 1-Phosphatidyl-1D-myo-inositol 3,4-bisphosphate + Orthophosphate (R09827, EC 3.1.3.36, 3.1.3.86). Catalysed by inositol polyphosphate 5-phosphatase INPP5B/F: ocrl, inpp5b; phosphatidylinositol-3,4,5-trisphosphate 5-phosphatase 1: inpp5d (138624120); phosphatidylinositol-3,4,5-trisphosphate 5-phosphatase 2: inppl1b (138618543), inppl1a (138631804); inositol polyphosphate 5-phosphatase INPP5E: inpp5e; synaptojanin: synj1.
- 1-Phosphatidyl-1D-myo-inositol 3,4-bisphosphate => 1-Phosphatidyl-1D-myo-inositol 4-phosphate. 1-Phosphatidyl-1D-myo-inositol 3,4-bisphosphate + H2O <=> 1-Phosphatidyl-1D-myo-inositol 4-phosphate + Orthophosphate (R06875, EC 3.1.3.64). Catalysed by myotubularin: mtm1.
- 1-Phosphatidyl-1D-myo-inositol 4-phosphate => 1,2-Diacyl-sn-glycerol + 1D-myo-Inositol 1,4-bisphosphate. 1-Phosphatidyl-1D-myo-inositol 4-phosphate + H2O <=> 1D-myo-Inositol 1,4-bisphosphate + 1,2-Diacyl-sn-glycerol (R10952, EC 3.1.4.11). Catalysed by phosphatidylinositol phospholipase C, gamma-1: 138631715, plcg1; phosphatidylinositol phospholipase C, delta: plcd4b, plcd1a, 138627052, 138628391, 138635135, 138635235; phosphatidylinositol phospholipase C, beta: 138629272, 138630099, 138630100, plcb3, plcb2; phosphatidylinositol phospholipase C, gamma-2: plcg2; phosphatidylinositol phospholipase C, epsilon: plce1; phosphatidylinositol phospholipase C, zeta: 138626466.
- 1-Phosphatidyl-1D-myo-inositol 4-phosphate => 1-Phosphatidyl-D-myo-inositol. 1-Phosphatidyl-1D-myo-inositol 4-phosphate + H2O <=> 1-Phosphatidyl-D-myo-inositol + Orthophosphate (R11680, EC 3.1.3.-). Catalysed by phosphatidylinositol 4-phosphatase: sacm1lb (138631990), sacm1la (138634052); phosphatidylinositol 4-phosphatase: inpp5f (138616018).
- 1-Phosphatidyl-D-myo-inositol => 1-Phosphatidyl-1D-myo-inositol 5-phosphate. ATP + 1-Phosphatidyl-D-myo-inositol <=> ADP + 1-Phosphatidyl-1D-myo-inositol 5-phosphate (R10951, EC 2.7.1.150). Catalysed by 1-phosphatidylinositol-3-phosphate 5-kinase: 138634241.

Other genes on the map:
- calm2a (138615954): (RefSeq) calmodulin 2a (phosphorylase kinase, delta) [K02183]
- 138616376: LOW QUALITY PROTEIN: calglandulin-like [K02183]
- calm1b (138623538): (RefSeq) calmodulin-1b [K02183]
- calml4a (138624997): (RefSeq) calmodulin-like protein 4a [K02183]
- calm3a (138625455): (RefSeq) calmodulin 3a (phosphorylase kinase, delta) [K02183]
- 138636071: calmodulin-1 [K02183]
- prkcab (138623310): (RefSeq) protein kinase C alpha type isoform X1 [K02677; EC 2.7.11.13]
- 138629992: protein kinase C alpha type-like isoform X1 [K02677; EC 2.7.11.13]
- 138626718: inositol 1,4,5-triphosphate receptor type 1 [K04958]
- itpr1b (138630116): inositol 1,4,5-triphosphate receptor type 1 [K04958]
- itpr2 (138622851): inositol 1,4,5-triphosphate receptor type 2 [K04959]
- itpr3 (138631538): inositol 1,4,5-triphosphate receptor type 3 [K04960]
- bpnt2 (138637251): Golgi-resident PAP phosphatase [K15759; EC 3.1.3.7]
- 138615867: protein kinase C beta type isoform X1 [K19662; EC 2.7.11.13]
- prkcg (138619368): classical protein kinase C gamma type [K19663; EC 2.7.11.13]

Name of this pathway: Phosphatidylinositol signaling system - Brachyistius frenatus (kelp perch)
KEGG pathway bfre04070
Class: Environmental Information Processing > Signal transduction
